Organism: Stigmatella aurantiaca DW43-1, genome GCF_000165485.1 (Myxococcota); 3 of 24 orthologous groups of one pathway present.

- CysG, Uroporphyrinogen-III C-methyltransferase (COG0007; EC 2.1.1.107): STAUR_RS14420 (WP_002618222.1, 267 aa)
  uroporphyrinogen III + 2 S-adenosyl-L-methionine = precorrin-2 + 2 S-adenosyl-L-homocysteine + H(+)
- CobL, Precorrin-6B methylase 2 (COG2242; EC 2.1.1.132): STAUR_RS15095 (WP_013375561.1, 203 aa)
  precorrin-6B + 2 S-adenosyl-L-methionine = precorrin-8X + 2 S-adenosyl-L-homocysteine + CO2 + 3 H(+)
- PduO, Cob(II)alamin adenosyltransferase (COG2096; EC 2.5.1.17): STAUR_RS32505 (WP_002610771.1, 186 aa)
  (1) 2 cob(II)alamin + reduced [electron-transfer flavoprotein] + 2 ATP = 2 adenosylcob(III)alamin + 2 triphosphate + oxidized [electron-transfer flavoprotein] + 3 H(+). (2) 2 cob(II)yrinate a,c diamide + reduced [electron-transfer flavoprotein] + 2 ATP = 2 adenosylcob(III)yrinate a,c-diamide + 2 triphosphate + oxidized [electron-transfer flavoprotein] + 3 H(+)
Not found in this genome: CobF (COG2243), CobJ (COG1010), CobM (COG2875), CobK (COG2099), CobL (COG2241), CobH (COG2082), CobB (COG1797), CobN (COG1429), CobT2 (COG4547), BtuR (COG2109), CobQ (COG1492), CbiB (COG1270), CobY (COG2266), CobU (COG2087), CobS (COG0368), CbiK (COG4822), SirB (COG2138), CbiG (COG2073), CbiD (COG1903), CobT (COG2038), CbiZ (COG1865)

Pathway or system: Cobalamine/B12 biosynthesis.
